XMP biosynthesis via de novo pathway in Brucella rhizosphaerae

Class: Purine metabolism. Proteins placed by automatic annotation (unreviewed entries).

Sub-pathway: XMP from IMP
Step 1 of 1: IMP dehydrogenase (EC 1.1.1.205). Genes: guaB (CEV32_3261, A0A256FUS8)
  IMP + NAD(+) + H2O = XMP + NADH + H(+) [RHEA:11708]
